Transport in Paraburkholderia fungorum (part 1 of 3)
Subsystem of Paraburkholderia_fungorum_MAG_04_testmultiplegenomes (TheMEMOLab/SalmonMicrobialGenomeAtlas_SMGA), a genome-scale metabolic model of Paraburkholderia fungorum. It holds 169 reactions and 387 genes.
The model file names no subsystems; reactions are grouped by the subsystem or pathway that their identifiers have in BiGG, VMH, KEGG or MetaCyc, so a group may be only a fragment of its pathway.

- Trehalose [extracellular space] + Phosphoenolpyruvate [cytosol] <=> Pyruvate [cytosol] + Alpha,alpha'-Trehalose 6-phosphate [cytosol]. trehalose transport via PEP Pyr PTS, encoded by Paraburkholderia_fungorum_MAG_04__testmultiplegenomes.RAST.CDS.6369 or Paraburkholderia_fungorum_MAG_04__testmultiplegenomes.RAST.CDS.6336.
- N-Acetyl-D-glucosamine [extracellular space] + Phosphoenolpyruvate [cytosol] <=> Pyruvate [cytosol] + N-Acetyl-D-glucosamine 6-phosphate [cytosol]. N Acetyl D glucosamine transport via PEP Pyr PTS, encoded by Paraburkholderia_fungorum_MAG_04__testmultiplegenomes.RAST.CDS.6369 or Paraburkholderia_fungorum_MAG_04__testmultiplegenomes.RAST.CDS.6336.
- Arbutin [extracellular space] + Phosphoenolpyruvate [cytosol] <=> Pyruvate [cytosol] + Arbutin 6-phosphate [cytosol]. arbutin transport via PEP Pyr PTS, encoded by Paraburkholderia_fungorum_MAG_04__testmultiplegenomes.RAST.CDS.6336 or Paraburkholderia_fungorum_MAG_04__testmultiplegenomes.RAST.CDS.6369.
- D-Fructose [extracellular space] + Phosphoenolpyruvate [cytosol] <=> Pyruvate [cytosol] + D-Fructose 1-phosphate [cytosol]. D fructose transport via PEP Pyr PTS, encoded by Paraburkholderia_fungorum_MAG_04__testmultiplegenomes.RAST.CDS.6336 or Paraburkholderia_fungorum_MAG_04__testmultiplegenomes.RAST.CDS.6369.
- Galactitol [extracellular space] + Phosphoenolpyruvate [cytosol] <=> Pyruvate [cytosol] + Galactitol 1-phosphate [cytosol]. Galactitol transport via PEP Pyr PTS, encoded by Paraburkholderia_fungorum_MAG_04__testmultiplegenomes.RAST.CDS.6369 or Paraburkholderia_fungorum_MAG_04__testmultiplegenomes.RAST.CDS.6336.
- D-Glucosamine [extracellular space] + Phosphoenolpyruvate [cytosol] <=> Pyruvate [cytosol] + D-Glucosamine 6-phosphate [cytosol]. D glucosamine transport via PEP Pyr PTS, encoded by Paraburkholderia_fungorum_MAG_04__testmultiplegenomes.RAST.CDS.6369 or Paraburkholderia_fungorum_MAG_04__testmultiplegenomes.RAST.CDS.6336.
- Maltose [extracellular space] + Phosphoenolpyruvate [cytosol] <=> Pyruvate [cytosol] + Maltose 6'-phosphate [cytosol]. maltose transport via PEP Pyr PTS, encoded by Paraburkholderia_fungorum_MAG_04__testmultiplegenomes.RAST.CDS.6369 or Paraburkholderia_fungorum_MAG_04__testmultiplegenomes.RAST.CDS.6336.
- D-Mannose [extracellular space] + Phosphoenolpyruvate [cytosol] <=> Pyruvate [cytosol] + D-Mannose 6-phosphate [cytosol]. D mannose transport via PEP Pyr PTS, encoded by Paraburkholderia_fungorum_MAG_04__testmultiplegenomes.RAST.CDS.6336 or Paraburkholderia_fungorum_MAG_04__testmultiplegenomes.RAST.CDS.6369.
- D-Mannitol [extracellular space] + Phosphoenolpyruvate [cytosol] <=> Pyruvate [cytosol] + D-Mannitol 1-phosphate [cytosol]. mannitol transport via PEP Pyr PTS, encoded by Paraburkholderia_fungorum_MAG_04__testmultiplegenomes.RAST.CDS.6369 or Paraburkholderia_fungorum_MAG_04__testmultiplegenomes.RAST.CDS.6336.
- Salicin [extracellular space] + Phosphoenolpyruvate [cytosol] <=> Pyruvate [cytosol] + salc6p [cytosol]. salicin transport via PEP Pyr PTS, encoded by Paraburkholderia_fungorum_MAG_04__testmultiplegenomes.RAST.CDS.6369 or Paraburkholderia_fungorum_MAG_04__testmultiplegenomes.RAST.CDS.6336.
- Sucrose [extracellular space] + Phosphoenolpyruvate [cytosol] <=> Pyruvate [cytosol] + Sucrose 6-phosphate [cytosol]. sucrose transport via PEP Pyr PTS, encoded by Paraburkholderia_fungorum_MAG_04__testmultiplegenomes.RAST.CDS.6336 or Paraburkholderia_fungorum_MAG_04__testmultiplegenomes.RAST.CDS.6369.
- D-Sorbitol [extracellular space] + Phosphoenolpyruvate [cytosol] <=> Pyruvate [cytosol] + D-Sorbitol 6-phosphate [cytosol]. D sorbitol transport via PEP Pyr PTS periplasm, encoded by Paraburkholderia_fungorum_MAG_04__testmultiplegenomes.RAST.CDS.6369 or Paraburkholderia_fungorum_MAG_04__testmultiplegenomes.RAST.CDS.6336.
- ATP [cytosol] + H2O [cytosol] + Phosphate [extracellular space] => H+ [cytosol] + ADP [cytosol] + 2 Phosphate [cytosol]. phosphate transporting ATPase (EC 3.6.3.27, 3.A.1.7.-, 7.3.2.1), encoded by (Paraburkholderia_fungorum_MAG_04__testmultiplegenomes.RAST.CDS.8108 or Paraburkholderia_fungorum_MAG_04__testmultiplegenomes.RAST.CDS.4099) or Paraburkholderia_fungorum_MAG_04__testmultiplegenomes.RAST.CDS.4100 or Paraburkholderia_fungorum_MAG_04__testmultiplegenomes.RAST.CDS.4102 or (Paraburkholderia_fungorum_MAG_04__testmultiplegenomes.RAST.CDS.1471 or Paraburkholderia_fungorum_MAG_04__testmultiplegenomes.RAST.CDS.5627 or Paraburkholderia_fungorum_MAG_04__testmultiplegenomes.RAST.CDS.2627) or Paraburkholderia_fungorum_MAG_04__testmultiplegenomes.RAST.CDS.4101.
- ATP [cytosol] + H2O [cytosol] + Protoheme [extracellular space] <=> H+ [cytosol] + ADP [cytosol] + Phosphate [cytosol] + Protoheme [cytosol]. Heme transport via ABC system, encoded by unknown gene.
- ATP [cytosol] + H2O [cytosol] + L-Aspartate [extracellular space] => H+ [cytosol] + ADP [cytosol] + Phosphate [cytosol] + L-Aspartate [cytosol]. ATP phosphohydrolase polar amino acid importing (EC 3.6.3.21), encoded by (Paraburkholderia_fungorum_MAG_04__testmultiplegenomes.RAST.CDS.855 or Paraburkholderia_fungorum_MAG_04__testmultiplegenomes.RAST.CDS.5978) or (Paraburkholderia_fungorum_MAG_04__testmultiplegenomes.RAST.CDS.853 or Paraburkholderia_fungorum_MAG_04__testmultiplegenomes.RAST.CDS.5980) or Paraburkholderia_fungorum_MAG_04__testmultiplegenomes.RAST.CDS.5979 or (Paraburkholderia_fungorum_MAG_04__testmultiplegenomes.RAST.CDS.5981 or Paraburkholderia_fungorum_MAG_04__testmultiplegenomes.RAST.CDS.4128).
- L-Aspartate [extracellular space] + H+ [extracellular space] <=> H+ [cytosol] + L-Aspartate [cytosol]. TRANS RXNBWI 115637cemaizeexpL ASPARTATE, encoded by unknown gene.
- ATP [cytosol] + H2O [cytosol] + Sulfate [extracellular space] => H+ [cytosol] + ADP [cytosol] + Phosphate [cytosol] + Sulfate [cytosol]. sulfate transporting ATPase (EC 3.6.3.25), encoded by Paraburkholderia_fungorum_MAG_04__testmultiplegenomes.RAST.CDS.1309 and (Paraburkholderia_fungorum_MAG_04__testmultiplegenomes.RAST.CDS.1310 or Paraburkholderia_fungorum_MAG_04__testmultiplegenomes.RAST.CDS.5167) and Paraburkholderia_fungorum_MAG_04__testmultiplegenomes.RAST.CDS.1308 and (Paraburkholderia_fungorum_MAG_04__testmultiplegenomes.RAST.CDS.1307 or Paraburkholderia_fungorum_MAG_04__testmultiplegenomes.RAST.CDS.6385).
- ATP [cytosol] + H2O [cytosol] + L-Glutamine [extracellular space] => H+ [cytosol] + ADP [cytosol] + Phosphate [cytosol] + L-Glutamine [cytosol]. ATP phosphohydrolase polar amino acid importing (EC 3.6.3.21, 7.4.2.1), encoded by Paraburkholderia_fungorum_MAG_04__testmultiplegenomes.RAST.CDS.5267 or (Paraburkholderia_fungorum_MAG_04__testmultiplegenomes.RAST.CDS.5265 or Paraburkholderia_fungorum_MAG_04__testmultiplegenomes.RAST.CDS.3041) or Paraburkholderia_fungorum_MAG_04__testmultiplegenomes.RAST.CDS.5266.
- L-Glutamine [extracellular space] + H+ [extracellular space] <=> H+ [cytosol] + L-Glutamine [cytosol]. TRANS RXNBWI 115637cemaizeexpGLN, encoded by unknown gene.
- ATP [cytosol] + H2O [cytosol] + Ornithine [extracellular space] => H+ [cytosol] + ADP [cytosol] + Phosphate [cytosol] + Ornithine [cytosol]. ornithine transport via ABC system (EC 3.6.3.21), encoded by Paraburkholderia_fungorum_MAG_04__testmultiplegenomes.RAST.CDS.7113 or (Paraburkholderia_fungorum_MAG_04__testmultiplegenomes.RAST.CDS.2975 or Paraburkholderia_fungorum_MAG_04__testmultiplegenomes.RAST.CDS.6827 or Paraburkholderia_fungorum_MAG_04__testmultiplegenomes.RAST.CDS.7114) or (Paraburkholderia_fungorum_MAG_04__testmultiplegenomes.RAST.CDS.7116 or Paraburkholderia_fungorum_MAG_04__testmultiplegenomes.RAST.CDS.6829 or Paraburkholderia_fungorum_MAG_04__testmultiplegenomes.RAST.CDS.2973) or (Paraburkholderia_fungorum_MAG_04__testmultiplegenomes.RAST.CDS.6828 or Paraburkholderia_fungorum_MAG_04__testmultiplegenomes.RAST.CDS.2974 or Paraburkholderia_fungorum_MAG_04__testmultiplegenomes.RAST.CDS.7115).
- ATP [cytosol] + H2O [cytosol] + Urea [extracellular space] => H+ [cytosol] + ADP [cytosol] + Phosphate [cytosol] + Urea [cytosol]. Urea ABC transport, encoded by (Paraburkholderia_fungorum_MAG_04__testmultiplegenomes.RAST.CDS.799 or Paraburkholderia_fungorum_MAG_04__testmultiplegenomes.RAST.CDS.7214 or Paraburkholderia_fungorum_MAG_04__testmultiplegenomes.RAST.CDS.1974 or Paraburkholderia_fungorum_MAG_04__testmultiplegenomes.RAST.CDS.8003 or Paraburkholderia_fungorum_MAG_04__testmultiplegenomes.RAST.CDS.7018 or Paraburkholderia_fungorum_MAG_04__testmultiplegenomes.RAST.CDS.6933) or (Paraburkholderia_fungorum_MAG_04__testmultiplegenomes.RAST.CDS.7212 or Paraburkholderia_fungorum_MAG_04__testmultiplegenomes.RAST.CDS.6931 or Paraburkholderia_fungorum_MAG_04__testmultiplegenomes.RAST.CDS.797 or Paraburkholderia_fungorum_MAG_04__testmultiplegenomes.RAST.CDS.8001) or (Paraburkholderia_fungorum_MAG_04__testmultiplegenomes.RAST.CDS.800 or Paraburkholderia_fungorum_MAG_04__testmultiplegenomes.RAST.CDS.8004 or Paraburkholderia_fungorum_MAG_04__testmultiplegenomes.RAST.CDS.7215 or Paraburkholderia_fungorum_MAG_04__testmultiplegenomes.RAST.CDS.7019 or Paraburkholderia_fungorum_MAG_04__testmultiplegenomes.RAST.CDS.1973) or (Paraburkholderia_fungorum_MAG_04__testmultiplegenomes.RAST.CDS.472 or Paraburkholderia_fungorum_MAG_04__testmultiplegenomes.RAST.CDS.7216 or Paraburkholderia_fungorum_MAG_04__testmultiplegenomes.RAST.CDS.801) or (Paraburkholderia_fungorum_MAG_04__testmultiplegenomes.RAST.CDS.1975 or Paraburkholderia_fungorum_MAG_04__testmultiplegenomes.RAST.CDS.8002 or Paraburkholderia_fungorum_MAG_04__testmultiplegenomes.RAST.CDS.6932 or Paraburkholderia_fungorum_MAG_04__testmultiplegenomes.RAST.CDS.798 or Paraburkholderia_fungorum_MAG_04__testmultiplegenomes.RAST.CDS.7213 or Paraburkholderia_fungorum_MAG_04__testmultiplegenomes.RAST.CDS.7017).
- Urea [extracellular space] <=> Urea [cytosol]. TRANS RXN4LZ 7041ce, encoded by Paraburkholderia_fungorum_MAG_04__testmultiplegenomes.RAST.CDS.7162.
- ATP [cytosol] + H2O [cytosol] + Glycerol 3-phosphate [extracellular space] => H+ [cytosol] + ADP [cytosol] + Phosphate [cytosol] + Glycerol 3-phosphate [cytosol]. ATP phosphohydrolase glycerol 3 phosphate importing (EC 3.6.3.20, 7.6.2.j), encoded by (Paraburkholderia_fungorum_MAG_04__testmultiplegenomes.RAST.CDS.4343 or Paraburkholderia_fungorum_MAG_04__testmultiplegenomes.RAST.CDS.5349) or Paraburkholderia_fungorum_MAG_04__testmultiplegenomes.RAST.CDS.4346 or (Paraburkholderia_fungorum_MAG_04__testmultiplegenomes.RAST.CDS.4965 or Paraburkholderia_fungorum_MAG_04__testmultiplegenomes.RAST.CDS.4344) or (Paraburkholderia_fungorum_MAG_04__testmultiplegenomes.RAST.CDS.4345 or Paraburkholderia_fungorum_MAG_04__testmultiplegenomes.RAST.CDS.6192).
- ATP [cytosol] + H2O [cytosol] + D-Ribose [extracellular space] => H+ [cytosol] + ADP [cytosol] + Phosphate [cytosol] + D-Ribose [cytosol]. monosaccharide transporting ATPase (EC 3.6.3.17), encoded by Paraburkholderia_fungorum_MAG_04__testmultiplegenomes.RAST.CDS.6204 or (Paraburkholderia_fungorum_MAG_04__testmultiplegenomes.RAST.CDS.7862 or Paraburkholderia_fungorum_MAG_04__testmultiplegenomes.RAST.CDS.6202) or Paraburkholderia_fungorum_MAG_04__testmultiplegenomes.RAST.CDS.6203.
- ATP [cytosol] + H2O [cytosol] + L-Leucine [extracellular space] => H+ [cytosol] + ADP [cytosol] + Phosphate [cytosol] + L-Leucine [cytosol]. nonpolar amino acid transporting ATPase (EC 3.6.3.22), encoded by (Paraburkholderia_fungorum_MAG_04__testmultiplegenomes.RAST.CDS.4806 or Paraburkholderia_fungorum_MAG_04__testmultiplegenomes.RAST.CDS.8807) or (Paraburkholderia_fungorum_MAG_04__testmultiplegenomes.RAST.CDS.8808 or Paraburkholderia_fungorum_MAG_04__testmultiplegenomes.RAST.CDS.7181) or (Paraburkholderia_fungorum_MAG_04__testmultiplegenomes.RAST.CDS.9233 or Paraburkholderia_fungorum_MAG_04__testmultiplegenomes.RAST.CDS.7179) or (Paraburkholderia_fungorum_MAG_04__testmultiplegenomes.RAST.CDS.5067 or Paraburkholderia_fungorum_MAG_04__testmultiplegenomes.RAST.CDS.3761 or Paraburkholderia_fungorum_MAG_04__testmultiplegenomes.RAST.CDS.1788) or (Paraburkholderia_fungorum_MAG_04__testmultiplegenomes.RAST.CDS.1789 or Paraburkholderia_fungorum_MAG_04__testmultiplegenomes.RAST.CDS.5066 or Paraburkholderia_fungorum_MAG_04__testmultiplegenomes.RAST.CDS.3760) or (Paraburkholderia_fungorum_MAG_04__testmultiplegenomes.RAST.CDS.8806 or Paraburkholderia_fungorum_MAG_04__testmultiplegenomes.RAST.CDS.4807) or (Paraburkholderia_fungorum_MAG_04__testmultiplegenomes.RAST.CDS.1972 or Paraburkholderia_fungorum_MAG_04__testmultiplegenomes.RAST.CDS.8809 or Paraburkholderia_fungorum_MAG_04__testmultiplegenomes.RAST.CDS.7182 or Paraburkholderia_fungorum_MAG_04__testmultiplegenomes.RAST.CDS.7020 or Paraburkholderia_fungorum_MAG_04__testmultiplegenomes.RAST.CDS.4805).
- H+ [extracellular space] + L-Leucine [extracellular space] <=> H+ [cytosol] + L-Leucine [cytosol]. TRANS RXNBWI 115637cemaizeexpLEU, encoded by unknown gene.
- ATP [cytosol] + H2O [cytosol] + Putrescine [extracellular space] => H+ [cytosol] + ADP [cytosol] + Phosphate [cytosol] + Putrescine [cytosol]. putrescine transport via ABC system (EC 3.6.3.31), encoded by ((Paraburkholderia_fungorum_MAG_04__testmultiplegenomes.RAST.CDS.469 or Paraburkholderia_fungorum_MAG_04__testmultiplegenomes.RAST.CDS.7726) and (Paraburkholderia_fungorum_MAG_04__testmultiplegenomes.RAST.CDS.470 or Paraburkholderia_fungorum_MAG_04__testmultiplegenomes.RAST.CDS.7725) and Paraburkholderia_fungorum_MAG_04__testmultiplegenomes.RAST.CDS.5847 and (Paraburkholderia_fungorum_MAG_04__testmultiplegenomes.RAST.CDS.471 or Paraburkholderia_fungorum_MAG_04__testmultiplegenomes.RAST.CDS.7724)) or Paraburkholderia_fungorum_MAG_04__testmultiplegenomes.RAST.CDS.1027 or Paraburkholderia_fungorum_MAG_04__testmultiplegenomes.RAST.CDS.1024 or (Paraburkholderia_fungorum_MAG_04__testmultiplegenomes.RAST.CDS.36 or Paraburkholderia_fungorum_MAG_04__testmultiplegenomes.RAST.CDS.7723 or Paraburkholderia_fungorum_MAG_04__testmultiplegenomes.RAST.CDS.5191 or Paraburkholderia_fungorum_MAG_04__testmultiplegenomes.RAST.CDS.9204 or Paraburkholderia_fungorum_MAG_04__testmultiplegenomes.RAST.CDS.619 or Paraburkholderia_fungorum_MAG_04__testmultiplegenomes.RAST.CDS.4459) or (Paraburkholderia_fungorum_MAG_04__testmultiplegenomes.RAST.CDS.1023 or Paraburkholderia_fungorum_MAG_04__testmultiplegenomes.RAST.CDS.5849) or Paraburkholderia_fungorum_MAG_04__testmultiplegenomes.RAST.CDS.1026.
- H+ [extracellular space] + Putrescine [extracellular space] <=> H+ [cytosol] + Putrescine [cytosol]. Transport of putrescine extracellular, encoded by unknown gene.
- ATP [cytosol] + H2O [cytosol] + L-Histidine [extracellular space] => H+ [cytosol] + ADP [cytosol] + Phosphate [cytosol] + L-Histidine [cytosol]. ATP phosphohydrolase polar amino acid importing (EC 3.6.3.21), encoded by (Paraburkholderia_fungorum_MAG_04__testmultiplegenomes.RAST.CDS.6828 or Paraburkholderia_fungorum_MAG_04__testmultiplegenomes.RAST.CDS.2974 or Paraburkholderia_fungorum_MAG_04__testmultiplegenomes.RAST.CDS.7115) or (Paraburkholderia_fungorum_MAG_04__testmultiplegenomes.RAST.CDS.6827 or Paraburkholderia_fungorum_MAG_04__testmultiplegenomes.RAST.CDS.2975 or Paraburkholderia_fungorum_MAG_04__testmultiplegenomes.RAST.CDS.7114) or Paraburkholderia_fungorum_MAG_04__testmultiplegenomes.RAST.CDS.7113 or (Paraburkholderia_fungorum_MAG_04__testmultiplegenomes.RAST.CDS.6829 or Paraburkholderia_fungorum_MAG_04__testmultiplegenomes.RAST.CDS.7116 or Paraburkholderia_fungorum_MAG_04__testmultiplegenomes.RAST.CDS.2973).
- H+ [extracellular space] + L-Histidine [extracellular space] <=> H+ [cytosol] + L-Histidine [cytosol]. TRANS RXNBWI 115637cemaizeexpHIS, encoded by unknown gene.
- ATP [cytosol] + H2O [cytosol] + D-Xylose [extracellular space] => H+ [cytosol] + ADP [cytosol] + Phosphate [cytosol] + D-Xylose [cytosol]. D xylose transport via ABC system, encoded by (Paraburkholderia_fungorum_MAG_04__testmultiplegenomes.RAST.CDS.8683 or Paraburkholderia_fungorum_MAG_04__testmultiplegenomes.RAST.CDS.9211) or (Paraburkholderia_fungorum_MAG_04__testmultiplegenomes.RAST.CDS.9212 or Paraburkholderia_fungorum_MAG_04__testmultiplegenomes.RAST.CDS.8684) or (Paraburkholderia_fungorum_MAG_04__testmultiplegenomes.RAST.CDS.8685 or Paraburkholderia_fungorum_MAG_04__testmultiplegenomes.RAST.CDS.9213).
- ATP [cytosol] + H2O [cytosol] + L-Valine [extracellular space] => H+ [cytosol] + ADP [cytosol] + Phosphate [cytosol] + L-Valine [cytosol]. nonpolar amino acid transporting ATPase (EC 3.6.3.22), encoded by (Paraburkholderia_fungorum_MAG_04__testmultiplegenomes.RAST.CDS.8807 or Paraburkholderia_fungorum_MAG_04__testmultiplegenomes.RAST.CDS.4806) or (Paraburkholderia_fungorum_MAG_04__testmultiplegenomes.RAST.CDS.8808 or Paraburkholderia_fungorum_MAG_04__testmultiplegenomes.RAST.CDS.7181) or (Paraburkholderia_fungorum_MAG_04__testmultiplegenomes.RAST.CDS.7179 or Paraburkholderia_fungorum_MAG_04__testmultiplegenomes.RAST.CDS.9233) or (Paraburkholderia_fungorum_MAG_04__testmultiplegenomes.RAST.CDS.8806 or Paraburkholderia_fungorum_MAG_04__testmultiplegenomes.RAST.CDS.4807) or (Paraburkholderia_fungorum_MAG_04__testmultiplegenomes.RAST.CDS.7182 or Paraburkholderia_fungorum_MAG_04__testmultiplegenomes.RAST.CDS.8809 or Paraburkholderia_fungorum_MAG_04__testmultiplegenomes.RAST.CDS.1972 or Paraburkholderia_fungorum_MAG_04__testmultiplegenomes.RAST.CDS.7020 or Paraburkholderia_fungorum_MAG_04__testmultiplegenomes.RAST.CDS.4805).
- H+ [extracellular space] + L-Valine [extracellular space] <=> H+ [cytosol] + L-Valine [cytosol]. TRANS RXNBWI 115637cemaizeexpVAL, encoded by unknown gene.
- ATP [cytosol] + H2O [cytosol] + Maltose [extracellular space] => H+ [cytosol] + ADP [cytosol] + Phosphate [cytosol] + Maltose [cytosol]. TRANS RXNAVI 26732cebrachyexpCPD 3609 (EC 3.6.3.18, 3.6.3.19, 3.A.1.1.-), encoded by (Paraburkholderia_fungorum_MAG_04__testmultiplegenomes.RAST.CDS.6575 or Paraburkholderia_fungorum_MAG_04__testmultiplegenomes.RAST.CDS.6193 or Paraburkholderia_fungorum_MAG_04__testmultiplegenomes.RAST.CDS.7295 or Paraburkholderia_fungorum_MAG_04__testmultiplegenomes.RAST.CDS.6386 or Paraburkholderia_fungorum_MAG_04__testmultiplegenomes.RAST.CDS.2916 or Paraburkholderia_fungorum_MAG_04__testmultiplegenomes.RAST.CDS.5023 or Paraburkholderia_fungorum_MAG_04__testmultiplegenomes.RAST.CDS.4732 or Paraburkholderia_fungorum_MAG_04__testmultiplegenomes.RAST.CDS.5850) or Paraburkholderia_fungorum_MAG_04__testmultiplegenomes.RAST.CDS.834 or (Paraburkholderia_fungorum_MAG_04__testmultiplegenomes.RAST.CDS.2324 or Paraburkholderia_fungorum_MAG_04__testmultiplegenomes.RAST.CDS.6575 or Paraburkholderia_fungorum_MAG_04__testmultiplegenomes.RAST.CDS.7296 or Paraburkholderia_fungorum_MAG_04__testmultiplegenomes.RAST.CDS.2915 or Paraburkholderia_fungorum_MAG_04__testmultiplegenomes.RAST.CDS.5022) or (Paraburkholderia_fungorum_MAG_04__testmultiplegenomes.RAST.CDS.837 or Paraburkholderia_fungorum_MAG_04__testmultiplegenomes.RAST.CDS.6189).
- ATP [cytosol] + H2O [cytosol] + Nitrate [extracellular space] => H+ [cytosol] + ADP [cytosol] + Phosphate [cytosol] + Nitrate [cytosol]. nitrate transporting ATPase (EC 3.6.3.26, 7.3.2.e), encoded by Paraburkholderia_fungorum_MAG_04__testmultiplegenomes.RAST.CDS.625.
- 2 H+ [cytosol] + Nitrate [cytosol] + Ubiquinol-8 [cytosol] => H2O [cytosol] + 2 H+ [extracellular space] + Nitrite [cytosol] + Ubiquinone-8 [cytosol]. Nitrate reductase Ubiquinol 8 periplasm (EC 1.7.99.4), encoded by (Paraburkholderia_fungorum_MAG_04__testmultiplegenomes.RAST.CDS.3470 and Paraburkholderia_fungorum_MAG_04__testmultiplegenomes.RAST.CDS.3473 and Paraburkholderia_fungorum_MAG_04__testmultiplegenomes.RAST.CDS.3471 and Paraburkholderia_fungorum_MAG_04__testmultiplegenomes.RAST.CDS.3472) or Paraburkholderia_fungorum_MAG_04__testmultiplegenomes.RAST.CDS.2544.
- H+ [extracellular space] + Nitrite [extracellular space] <=> H+ [cytosol] + Nitrite [cytosol]. nitrite transport in via proton symport reversible, encoded by Paraburkholderia_fungorum_MAG_04__testmultiplegenomes.RAST.CDS.3474 or Paraburkholderia_fungorum_MAG_04__testmultiplegenomes.RAST.CDS.2542 or Paraburkholderia_fungorum_MAG_04__testmultiplegenomes.RAST.CDS.3475.
- 2 H+ [cytosol] + Nitrate [cytosol] + Menaquinol 8 [cytosol] => H2O [cytosol] + 2 H+ [extracellular space] + Nitrite [cytosol] + Menaquinone 8 [cytosol]. Nitrate reductase Menaquinol 8 periplasm, encoded by (Paraburkholderia_fungorum_MAG_04__testmultiplegenomes.RAST.CDS.3471 and Paraburkholderia_fungorum_MAG_04__testmultiplegenomes.RAST.CDS.3472 and Paraburkholderia_fungorum_MAG_04__testmultiplegenomes.RAST.CDS.3473 and Paraburkholderia_fungorum_MAG_04__testmultiplegenomes.RAST.CDS.3470) or Paraburkholderia_fungorum_MAG_04__testmultiplegenomes.RAST.CDS.2544 or Paraburkholderia_fungorum_MAG_04__testmultiplegenomes.RAST.CDS.2546.
- 3 H+ [extracellular space] + Nitrate [cytosol] + cytcr [cytosol] => H2O [cytosol] + Nitrite [cytosol] + cytcox [cytosol]. Nitrate reductase cytochrome c type 2 protons translocated, encoded by Paraburkholderia_fungorum_MAG_04__testmultiplegenomes.RAST.CDS.3472 or Paraburkholderia_fungorum_MAG_04__testmultiplegenomes.RAST.CDS.2545 or Paraburkholderia_fungorum_MAG_04__testmultiplegenomes.RAST.CDS.3471 or Paraburkholderia_fungorum_MAG_04__testmultiplegenomes.RAST.CDS.3470 or Paraburkholderia_fungorum_MAG_04__testmultiplegenomes.RAST.CDS.3473 or Paraburkholderia_fungorum_MAG_04__testmultiplegenomes.RAST.CDS.2544 or Paraburkholderia_fungorum_MAG_04__testmultiplegenomes.RAST.CDS.2546.
- ATP [cytosol] + H2O [cytosol] + Taurine [extracellular space] => H+ [cytosol] + ADP [cytosol] + Phosphate [cytosol] + Taurine [cytosol]. ATP phosphohydrolase taurine importing (EC 3.6.3.36, 3.A.1.17.-), encoded by ((Paraburkholderia_fungorum_MAG_04__testmultiplegenomes.RAST.CDS.1244 or Paraburkholderia_fungorum_MAG_04__testmultiplegenomes.RAST.CDS.675 or Paraburkholderia_fungorum_MAG_04__testmultiplegenomes.RAST.CDS.6568 or Paraburkholderia_fungorum_MAG_04__testmultiplegenomes.RAST.CDS.6569) and Paraburkholderia_fungorum_MAG_04__testmultiplegenomes.RAST.CDS.6570) or (Paraburkholderia_fungorum_MAG_04__testmultiplegenomes.RAST.CDS.5399 or Paraburkholderia_fungorum_MAG_04__testmultiplegenomes.RAST.CDS.5715 or Paraburkholderia_fungorum_MAG_04__testmultiplegenomes.RAST.CDS.6396) or (Paraburkholderia_fungorum_MAG_04__testmultiplegenomes.RAST.CDS.6395 or Paraburkholderia_fungorum_MAG_04__testmultiplegenomes.RAST.CDS.5714 or Paraburkholderia_fungorum_MAG_04__testmultiplegenomes.RAST.CDS.5400) or (Paraburkholderia_fungorum_MAG_04__testmultiplegenomes.RAST.CDS.5713 or Paraburkholderia_fungorum_MAG_04__testmultiplegenomes.RAST.CDS.6394 or Paraburkholderia_fungorum_MAG_04__testmultiplegenomes.RAST.CDS.5401) or Paraburkholderia_fungorum_MAG_04__testmultiplegenomes.RAST.CDS.625.
- ATP [cytosol] + H2O [cytosol] + L-Arabinose [extracellular space] => H+ [cytosol] + ADP [cytosol] + Phosphate [cytosol] + L-Arabinose [cytosol]. L arabinose transport via ABC system, encoded by Paraburkholderia_fungorum_MAG_04__testmultiplegenomes.RAST.CDS.5558 or (Paraburkholderia_fungorum_MAG_04__testmultiplegenomes.RAST.CDS.5559 or Paraburkholderia_fungorum_MAG_04__testmultiplegenomes.RAST.CDS.6026) or (Paraburkholderia_fungorum_MAG_04__testmultiplegenomes.RAST.CDS.5560 or Paraburkholderia_fungorum_MAG_04__testmultiplegenomes.RAST.CDS.6025).
- ATP [cytosol] + H2O [cytosol] + Nickel [extracellular space] => H+ [cytosol] + ADP [cytosol] + Phosphate [cytosol] + Nickel [cytosol]. nickel transport via ABC system (EC 3.6.3.24, 7.2.2.i), encoded by (Paraburkholderia_fungorum_MAG_04__testmultiplegenomes.RAST.CDS.7487 or Paraburkholderia_fungorum_MAG_04__testmultiplegenomes.RAST.CDS.9371 or Paraburkholderia_fungorum_MAG_04__testmultiplegenomes.RAST.CDS.6557 or Paraburkholderia_fungorum_MAG_04__testmultiplegenomes.RAST.CDS.8769 or Paraburkholderia_fungorum_MAG_04__testmultiplegenomes.RAST.CDS.5628) or Paraburkholderia_fungorum_MAG_04__testmultiplegenomes.RAST.CDS.2457 or (Paraburkholderia_fungorum_MAG_04__testmultiplegenomes.RAST.CDS.9372 or Paraburkholderia_fungorum_MAG_04__testmultiplegenomes.RAST.CDS.7486 or Paraburkholderia_fungorum_MAG_04__testmultiplegenomes.RAST.CDS.8770).
- ATP [cytosol] + H2O [cytosol] + Thiosulfate [extracellular space] => H+ [cytosol] + ADP [cytosol] + Phosphate [cytosol] + Thiosulfate [cytosol]. thiosulfate transport via ABC system (EC 3.6.3.25, 7.3.2.d), encoded by (Paraburkholderia_fungorum_MAG_04__testmultiplegenomes.RAST.CDS.6385 or Paraburkholderia_fungorum_MAG_04__testmultiplegenomes.RAST.CDS.1307) or (Paraburkholderia_fungorum_MAG_04__testmultiplegenomes.RAST.CDS.5167 or Paraburkholderia_fungorum_MAG_04__testmultiplegenomes.RAST.CDS.1310).
- ATP [cytosol] + H2O [cytosol] + L-Isoleucine [extracellular space] => H+ [cytosol] + ADP [cytosol] + Phosphate [cytosol] + L-Isoleucine [cytosol]. nonpolar amino acid transporting ATPase (EC 3.6.3.22), encoded by (Paraburkholderia_fungorum_MAG_04__testmultiplegenomes.RAST.CDS.8807 or Paraburkholderia_fungorum_MAG_04__testmultiplegenomes.RAST.CDS.4806) or (Paraburkholderia_fungorum_MAG_04__testmultiplegenomes.RAST.CDS.8808 or Paraburkholderia_fungorum_MAG_04__testmultiplegenomes.RAST.CDS.7181) or (Paraburkholderia_fungorum_MAG_04__testmultiplegenomes.RAST.CDS.7179 or Paraburkholderia_fungorum_MAG_04__testmultiplegenomes.RAST.CDS.9233) or (Paraburkholderia_fungorum_MAG_04__testmultiplegenomes.RAST.CDS.8806 or Paraburkholderia_fungorum_MAG_04__testmultiplegenomes.RAST.CDS.4807) or (Paraburkholderia_fungorum_MAG_04__testmultiplegenomes.RAST.CDS.7020 or Paraburkholderia_fungorum_MAG_04__testmultiplegenomes.RAST.CDS.4805 or Paraburkholderia_fungorum_MAG_04__testmultiplegenomes.RAST.CDS.1972 or Paraburkholderia_fungorum_MAG_04__testmultiplegenomes.RAST.CDS.7182 or Paraburkholderia_fungorum_MAG_04__testmultiplegenomes.RAST.CDS.8809).
- H+ [extracellular space] + L-Isoleucine [extracellular space] <=> H+ [cytosol] + L-Isoleucine [cytosol]. TRANS RXNBWI 115637cemaizeexpILE, encoded by unknown gene.
- ATP [cytosol] + H2O [cytosol] + L-Carnitine [extracellular space] => H+ [cytosol] + ADP [cytosol] + Phosphate [cytosol] + L-Carnitine [cytosol]. Carnitine ABC transport, encoded by Paraburkholderia_fungorum_MAG_04__testmultiplegenomes.RAST.CDS.3213 or Paraburkholderia_fungorum_MAG_04__testmultiplegenomes.RAST.CDS.1802.
- L-Carnitine [extracellular space] + H+ [extracellular space] <=> H+ [cytosol] + L-Carnitine [cytosol]. L carnitine outward transport H plus antiport, encoded by Paraburkholderia_fungorum_MAG_04__testmultiplegenomes.RAST.CDS.4488.